# Aminoacyl-tRNA biosynthesis - Enterococcus devriesei
KEGG pathway ede00970
Organism: Enterococcus devriesei (Prokaryotes > Bacteria > Bacilli > Enterococcus)
Derived from the reference map by orthology, which does not show that the pathway is active here.
Only part of this genome's gene assignments is listed here.
Class: Genetic Information Processing > Translation

## Reactions
L-Tyrosine => L-Tyrosyl-tRNA(Tyr). ATP + L-Tyrosine + tRNA(Tyr) <=> AMP + Diphosphate + L-Tyrosyl-tRNA(Tyr) (R02918, EC 6.1.1.1). Catalysed by tyrosyl-tRNA synthetase: tyrS (AAEO79_03185).
L-Alanine => L-Alanyl-tRNA. ATP + L-Alanine + tRNA(Ala) <=> AMP + Diphosphate + L-Alanyl-tRNA (R03038, EC 6.1.1.7). Catalysed by alanyl-tRNA synthetase: alaS (AAEO79_06560).
L-Arginine => L-Arginyl-tRNA(Arg). ATP + L-Arginine + tRNA(Arg) <=> AMP + Diphosphate + L-Arginyl-tRNA(Arg) (R03646, EC 6.1.1.19). Catalysed by arginyl-tRNA synthetase: argS (AAEO79_08320).
L-Asparagine => L-Asparaginyl-tRNA(Asn). ATP + L-Asparagine + tRNA(Asn) <=> AMP + Diphosphate + L-Asparaginyl-tRNA(Asn) (R03648, EC 6.1.1.22). Catalysed by asparaginyl-tRNA synthetase: asnS (AAEO79_10370).
L-Asparaginyl-tRNA(Asn) => L-Aspartyl-tRNA(Asn). L-Asparaginyl-tRNA(Asn) + L-Glutamate + Orthophosphate + ADP <=> L-Aspartyl-tRNA(Asn) + L-Glutamine + ATP + H2O (R04212, EC 6.3.5.6). Catalysed by aspartyl-tRNA(Asn)/glutamyl-tRNA(Gln) amidotransferase subunit A: gatA (AAEO79_07360); aspartyl-tRNA(Asn)/glutamyl-tRNA(Gln) amidotransferase subunit B: gatB (AAEO79_07355); aspartyl-tRNA(Asn)/glutamyl-tRNA(Gln) amidotransferase subunit C: gatC (AAEO79_07365).
L-Cysteine => L-Cysteinyl-tRNA(Cys). ATP + L-Cysteine + tRNA(Cys) <=> AMP + Diphosphate + L-Cysteinyl-tRNA(Cys) (R03650, EC 6.1.1.16). Catalysed by cysteinyl-tRNA synthetase: cysS (AAEO79_00460).
L-Glutamate => L-Glutamyl-tRNA(Gln). ATP + L-Glutamate + tRNA(Gln) <=> AMP + Diphosphate + L-Glutamyl-tRNA(Gln) (R03651, EC 6.1.1.24). Catalysed by nondiscriminating glutamyl-tRNA synthetase: gltX (AAEO79_00450).
Glutaminyl-tRNA => L-Glutamyl-tRNA(Gln). Glutaminyl-tRNA + L-Glutamate + Orthophosphate + ADP <=> L-Glutamyl-tRNA(Gln) + L-Glutamine + ATP + H2O (R03905, EC 6.3.5.7). Catalysed by aspartyl-tRNA(Asn)/glutamyl-tRNA(Gln) amidotransferase subunit A: gatA; aspartyl-tRNA(Asn)/glutamyl-tRNA(Gln) amidotransferase subunit B: gatB; aspartyl-tRNA(Asn)/glutamyl-tRNA(Gln) amidotransferase subunit C: gatC.
Glycine => Glycyl-tRNA(Gly). ATP + Glycine + tRNA(Gly) <=> AMP + Diphosphate + Glycyl-tRNA(Gly) (R03654, EC 6.1.1.14). Catalysed by glycyl-tRNA synthetase alpha chain: glyQ (AAEO79_03355); glycyl-tRNA synthetase beta chain: glyS (AAEO79_03360).
L-Histidine => L-Histidyl-tRNA(His). ATP + L-Histidine + tRNA(His) <=> AMP + Diphosphate + L-Histidyl-tRNA(His) (R03655, EC 6.1.1.21). Catalysed by histidyl-tRNA synthetase: hisS (AAEO79_03735).
L-Isoleucine => L-Isoleucyl-tRNA(Ile). ATP + L-Isoleucine + tRNA(Ile) <=> AMP + Diphosphate + L-Isoleucyl-tRNA(Ile) (R03656, EC 6.1.1.5). Catalysed by isoleucyl-tRNA synthetase: ileS (AAEO79_09025).
L-Leucine => L-Leucyl-tRNA. ATP + L-Leucine + tRNA(Leu) <=> AMP + Diphosphate + L-Leucyl-tRNA (R03657, EC 6.1.1.4). Catalysed by leucyl-tRNA synthetase: leuS (AAEO79_11410).
L-Lysine => L-Lysyl-tRNA. ATP + L-Lysine + tRNA(Lys) <=> AMP + Diphosphate + L-Lysyl-tRNA (R03658, EC 6.1.1.6). Catalysed by lysyl-tRNA synthetase, class I: lysS (AAEO79_14210); lysyl-tRNA synthetase, class II: lysS (AAEO79_11595).
L-Methionine => L-Methionyl-tRNA. ATP + L-Methionine + tRNA(Met) <=> AMP + Diphosphate + L-Methionyl-tRNA (R03659, EC 6.1.1.10). Catalysed by methionyl-tRNA synthetase: metG (AAEO79_11175).
L-Methionyl-tRNA + 10-Formyltetrahydrofolate <=> Tetrahydrofolate + N-Formylmethionyl-tRNA (R03940, EC 2.1.2.9). Catalysed by methionyl-tRNA formyltransferase: fmt (AAEO79_11730).
L-Phenylalanine => L-Phenylalanyl-tRNA(Phe). ATP + L-Phenylalanine + tRNA(Phe) <=> AMP + Diphosphate + L-Phenylalanyl-tRNA(Phe) (R03660, EC 6.1.1.20). Catalysed by phenylalanyl-tRNA synthetase alpha chain: pheS (AAEO79_06295); phenylalanyl-tRNA synthetase beta chain: pheT (AAEO79_06300).
L-Proline => L-Prolyl-tRNA(Pro). ATP + L-Proline + tRNA(Pro) <=> AMP + Diphosphate + L-Prolyl-tRNA(Pro) (R03661, EC 6.1.1.15). Catalysed by prolyl-tRNA synthetase: proS (AAEO79_03720).
L-Serine => L-Seryl-tRNA(Ser). ATP + L-Serine + tRNA(Ser) <=> AMP + Diphosphate + L-Seryl-tRNA(Ser) (R03662, EC 6.1.1.11). Catalysed by seryl-tRNA synthetase: serS (AAEO79_13290).
L-Threonine => L-Threonyl-tRNA(Thr). ATP + L-Threonine + tRNA(Thr) <=> AMP + Diphosphate + L-Threonyl-tRNA(Thr) (R03663, EC 6.1.1.3). Catalysed by threonyl-tRNA synthetase: thrS (AAEO79_08460), thrS (AAEO79_10585).
L-Tryptophan => L-Tryptophanyl-tRNA(Trp). ATP + L-Tryptophan + tRNA(Trp) <=> AMP + Diphosphate + L-Tryptophanyl-tRNA(Trp) (R03664, EC 6.1.1.2). Catalysed by tryptophanyl-tRNA synthetase: trpS (AAEO79_06325).
L-Valine => L-Valyl-tRNA(Val). ATP + L-Valine + tRNA(Val) <=> AMP + Diphosphate + L-Valyl-tRNA(Val) (R03665, EC 6.1.1.9). Catalysed by valyl-tRNA synthetase: AAEO79_02725.
L-Aspartate => L-Aspartyl-tRNA(Asp). tRNA(Asp) + L-Aspartate + ATP <=> L-Aspartyl-tRNA(Asp) + Diphosphate + AMP (R05577, EC 6.1.1.12). Catalysed by aspartyl-tRNA synthetase: aspS (AAEO79_03740).
L-Glutamate => L-Glutamyl-tRNA(Glu). tRNA(Glu) + L-Glutamate + ATP <=> L-Glutamyl-tRNA(Glu) + Diphosphate + AMP (R05578, EC 6.1.1.24). Catalysed by nondiscriminating glutamyl-tRNA synthetase: gltX.
L-Serine => L-Seryl-tRNA(Sec). ATP + L-Serine + tRNA(Sec) <=> AMP + Diphosphate + L-Seryl-tRNA(Sec) (R08218, EC 6.1.1.11). Catalysed by seryl-tRNA synthetase: serS.
L-Seryl-tRNA(Sec) => L-Selenocysteinyl-tRNA(Sec). L-Seryl-tRNA(Sec) + Selenophosphoric acid <=> L-Selenocysteinyl-tRNA(Sec) + Orthophosphate (R08219, EC 2.9.1.1). Catalysed by L-seryl-tRNA(Ser) seleniumtransferase: AAEO79_10840, selA (AAEO79_13650).
